L-phenylalanine biosynthesis in Sinorhizobium medicae WSM419

Class: Amino-acid biosynthesis. Proteins placed by automatic annotation (unreviewed entries).

Sub-pathway: phenylpyruvate from prephenate
Step 1 of 1: prephenate dehydratase (EC 4.2.1.51). Genes: Smed_3428 (A6UF16)
  prephenate + H(+) = 3-phenylpyruvate + CO2 + H2O [RHEA:21648]
